Sphingolipid metabolism in Eurystomus gularis

Class: Lipid metabolism. Proteins placed by automatic annotation (unreviewed entries).

Member: sphingomyelin phosphodiesterase (EC 3.1.4.12). Genes: Smpd3 (EURGUL_R10882, A0A7L4D6C3)
  a sphingomyelin + H2O = phosphocholine + an N-acylsphing-4-enine + H(+) [RHEA:19253]
  an N-(acyl)-sphingosylphosphocholine + H2O = an N-acyl-sphingoid base + phosphocholine + H(+) [RHEA:45300]
  1-hexadecanoyl-sn-glycero-3-phosphocholine + H2O = 1-hexadecanoyl-sn-glycerol + phosphocholine + H(+) [RHEA:41119]
  1-O-octadecyl-sn-glycero-3-phosphocholine + H2O = 1-O-octadecyl-sn-glycerol + phosphocholine + H(+) [RHEA:39923]
  a sphingosylphosphocholine + H2O = a sphingoid base + phosphocholine + H(+) [RHEA:45296]
  N-(hexadecanoyl)-sphing-4-enine-1-phosphocholine + H2O = N-hexadecanoylsphing-4-enine + phosphocholine + H(+) [RHEA:45644]
  N-(tetracosanoyl)-sphing-4-enine-1-phosphocholine + H2O = N-tetracosanoyl-sphing-4-enine + phosphocholine + H(+) [RHEA:45324]
  N-(15Z-tetracosenoyl)sphing-4-enine-1-phosphocholine + H2O = N-(15Z-tetracosenoyl)-sphing-4-enine + phosphocholine + H(+) [RHEA:45320]
Member: ceramidase (EC 3.5.1.23). Genes: Acer1 (EURGUL_R13406, A0A7L4CWG3), Acer3 (EURGUL_R06275, A0A7L4DCR4)
  an N-acylsphing-4-enine + H2O = sphing-4-enine + a fatty acid [RHEA:20856]
  N-(9Z-octadecenoyl)-sphing-4-enine + H2O = sphing-4-enine + (9Z)-octadecenoate [RHEA:41299]
  an N-acylsphinganine + H2O = sphinganine + a fatty acid [RHEA:33551]
Member. Genes: Cers2 (EURGUL_R10739, A0A7L4CWG0), Cers1 (EURGUL_R03416, A0A7L4D3R6), Cers5 (EURGUL_R04840, A0A7L4D9Q0), Cers4 (EURGUL_R04651, A0A7L4DB37), Cers6 (EURGUL_R09820, A0A7L4DB86), Cers3 (EURGUL_R03555, A0A7L4DBM9)
  sphinganine + octadecanoyl-CoA = N-(octadecanoyl)-sphinganine + CoA + H(+) [RHEA:36547]
Member. Genes: Ugcg (EURGUL_R04060, A0A7L4CSG6)
  UDP-alpha-D-xylose + an N-acylsphing-4-enine = a beta-D-xylosyl-(1<->1')-N-acylsphing-4-enine + UDP + H(+) [RHEA:70243]
  N-(9Z-octadecenoyl)-sphing-4-enine + UDP-alpha-D-xylose = beta-D-xylosyl-(1<->1')-N-(9Z-octadecenoyl)-sphing-4-enine + UDP + H(+) [RHEA:70247]
Other members. Genes: Sptssb_1 (EURGUL_R13999, A0A7L4DRM4), Sptssb_0 (EURGUL_R03461, A0A7L4DS10)
